IL19
Organism: Canis lupus familiaris

Receptors in cell-cell communication lists:
IL20RA: listed by ConnectomeDB2025; inferred from the human pair; PMID 11564763, 12351624
IL20RB: listed by ConnectomeDB2025; inferred from the human pair; PMID 11564763, 12351624